A KEGG organism pathway
Organism: Polaribacter cellanae (Prokaryotes > Bacteria > Bacteroidota > Polaribacter)
The steps and any description are KEGG's general ones. This genome's genes are matched to them by orthology.
Only part of this genome's gene assignments is listed here.

[Genes]
* J3359_01195: peptidylprolyl isomerase [K03767; EC 5.2.1.8]
* J3359_14790: peptidylprolyl isomerase [K03767; EC 5.2.1.8]

Name of this pathway: Viral life cycle - HIV-1 - Polaribacter cellanae
KEGG pathway pcea03250
Class: Genetic Information Processing > Information processing in viruses
